# Porphyrin metabolism - Luteolibacter sp. LG18
KEGG pathway lui00860
Organism: Luteolibacter sp. LG18 (Prokaryotes > Bacteria > Verrucomicrobiota > Luteolibacter)
Derived from the reference map by orthology, which does not show that the pathway is active here.
Class: Metabolism > Metabolism of cofactors and vitamins

Porphyrins are a group of chemical compounds with the backbone ring structure consisting of four linked pyrrole units. Metal complexes of porphyrins, as well as those of corrinoids with the one-carbon shorter ring structure, play important biological roles. They include iron-containing heme, magnesium-containing chlorophyll, nickel-containing coenzyme F430 and cobalt-containing cobamide (such as vitamin B12 coenzyme) as shown in this map.

Siroheme biosynthesis, glutamyl-tRNA => siroheme (module M00846, partly present):
1) L-Glutamyl-tRNA(Glu) => (S)-4-Amino-5-oxopentanoate. L-Glutamyl-tRNA(Glu) + NADPH + H+ <=> (S)-4-Amino-5-oxopentanoate + tRNA(Glu) + NADP+ (R04109, EC 1.2.1.70). Catalysed by glutamyl-tRNA reductase: hemA (llg_43220).
2) (S)-4-Amino-5-oxopentanoate => 5-Aminolevulinate. 5-Aminolevulinate <=> (S)-4-Amino-5-oxopentanoate (R02272, EC 5.4.3.8). Catalysed by glutamate-1-semialdehyde 2,1-aminomutase: hemL (llg_17280).
3) 5-Aminolevulinate => Porphobilinogen. 2 5-Aminolevulinate <=> Porphobilinogen + 2 H2O (R00036, EC 4.2.1.24). Catalysed by porphobilinogen synthase: hemB (llg_17060).
4) Porphobilinogen => Hydroxymethylbilane. 4 Porphobilinogen + H2O <=> Hydroxymethylbilane + 4 Ammonia (R00084, EC 2.5.1.61). Catalysed by hydroxymethylbilane synthase: hemC (llg_43210).
5) Hydroxymethylbilane => Uroporphyrinogen III. Hydroxymethylbilane <=> Uroporphyrinogen III + H2O (R03165, EC 4.2.1.75). Catalysed by uroporphyrinogen III methyltransferase / synthase: llg_43200.
6) Uroporphyrinogen III => Precorrin 2. 2 S-Adenosyl-L-methionine + Uroporphyrinogen III <=> 2 S-Adenosyl-L-homocysteine + Precorrin 2 (R03194, EC 2.1.1.107). Catalysed by uroporphyrinogen III methyltransferase / synthase: llg_43200.
7) Precorrin 2 => Sirohydrochlorin. Reaction R03947. No gene is listed for this step.
8) Sirohydrochlorin => Siroheme. Reaction R02864. No gene is listed for this step.

Further reactions:
Sirohydrochlorin => Cobalt-sirohydrochlorin. Sirohydrochlorin + Cobalt ion <=> Cobalt-sirohydrochlorin + 2 H+ (R05807, EC 4.99.1.3). Catalysed by sirohydrochlorin cobaltochelatase: llg_30900.
Fe-coproporphyrin III => Heme. Fe-coproporphyrin III + 2 Hydrogen peroxide <=> Heme + 2 CO2 + 4 H2O (R11522, EC 1.3.98.5). Catalysed by hydrogen peroxide-dependent heme synthase: ywfI (llg_02040).
Heme => Heme O. Heme + H2O + trans,trans-Farnesyl diphosphate <=> Heme O + Diphosphate (R07411, EC 2.5.1.141). Catalysed by heme o synthase: ctaB (llg_38630).
Heme O => Heme A. Heme O + H2O + 2 Acceptor <=> Heme A + 2 Reduced acceptor (R07412, EC 1.17.99.9). Catalysed by heme a synthase: llg_30400.
